Organism: Drosophila melanogaster
Category: Metabolic
Propagated by homology from PW000172

Summary
Beta-oxidation is the major degradative pathway for fatty acid esters in humans. Fatty acids and their CoA esters are found throughout the body, playing roles such as components of cellular lipids, regulators of enzymes and membrane channels, ligands for nuclear receptors, precursor molecules for hormones, and signalling molecules. Beta-oxidation occurs in the peroxisomes and mitochondria, the latter of which is depicted here. Whether beta-oxidation starts in the mitochondria or the peroxisome depends on the length of the fatty acid. Medium to long chain fatty acids go directly to the mitochondria, whereas very long chain fatty acids (>22 carbons) may be first metabolized down to octanyl-CoA in the peroxisomes and then transported to the mitochondria for the remainder of the oxidation. Beta-oxidation begins with activation of fatty acids by an acyl-coenzyme A synthetase. ATP is used to produce reactive fatty acyl adenylate that can then react with coenzyme A to produce a fatty acyl-CoA. Short and medium chain fatty acids can enter the mitochondria directly via diffusion where they are activated in the mitochondrial matrix by acyl-coenzyme A synthetases. In the first step of the beta-oxidation cycle, a double bond between C-2 and C-3 is formed, producing a trans-Δ2-enoyl-CoA. This is catalyzed by acyl-CoA-dehydrogenases in the mitochondria, which have forms specific to the different lengths of fatty acids. In the second step, enoyl CoA hydratase hydrates the newly formed double bond between C-2 and C-3, producing an L-beta-hydroxyacyl CoA. Next, L-beta-hydroxyacyl CoA dehydrogenase converts the hydroxyl group into a keto group, producing a beta-ketoacyl CoA. In the fourth and final step, the enzyme beta-ketothiolase cleaves the β-ketoacyl CoA and inserts the thiol group of another CoA between C-2 and C-3, reducing the acyl-CoA by 2 carbons and generating acetyl-CoA. The final two steps also have enzymatic forms specific to short chain fatty acids. Additionally, there is a trifunctional protein complex with enzymatic activity capable of performing all of the final 3 steps (hydratase, dehydrogenase, thiolase) in medium to very long chain fatty acids. This four step cycle repeats, removing 2 carbons from the fatty acid each time until it becomes acetyl-CoA. Acetyl-CoA is necessary for the citric acid cycle, among other cellular processes.

Steps
1. Transport: Dodecanoic acid [Cytosol] => Dodecanoic acid [Mitochondrion]; transporter: Congested-like trachea protein (colt)
2. Coenzyme A + Adenosine triphosphate + Dodecanoic acid => Lauroyl-CoA + Adenosine monophosphate + Pyrophosphate; enzyme: Acetyl-coenzyme A synthetase (AcCoAS); EC 6.2.1.2; in Mitochondrial Matrix
3. Lauroyl-CoA + electron-transfer flavoprotein => (2E)-Dodecenoyl-CoA + Reduced electron-transfer flavoprotein; enzyme: Medium-chain specific acyl-CoA dehydrogenase, mitochondrial (Mcad); EC 1.3.8.7; in Mitochondrion
4. 3-Hydroxydodecanoyl-CoA [Mitochondrial Matrix] <=> Water [Mitochondrial Matrix] + (2E)-Dodecenoyl-CoA [Mitochondrial Inner Membrane]; enzyme: Trifunctional enzyme, mitochondrial (Mtpalpha, Mtpbeta) in Mitochondrial Inner Membrane, Enoyl-CoA hydratase, mitochondrial (Echs1) in Mitochondrial Matrix; EC 4.2.1.17
5. 3-Hydroxydodecanoyl-CoA [Mitochondrial Matrix] + NAD [Mitochondrial Inner Membrane] <=> 3-Oxododecanoyl-CoA [Mitochondrial Inner Membrane] + NADH [Mitochondrial Matrix] + Hydrogen Ion [Mitochondrial Inner Membrane]; enzyme: Trifunctional enzyme, mitochondrial (Mtpalpha, Mtpbeta) in Mitochondrial Inner Membrane, Hydroxyacyl-coenzyme A dehydrogenase, mitochondrial (Mtpalpha) in Mitochondrial Matrix; EC 1.1.1.35
6. Decanoyl-CoA [Mitochondrial Inner Membrane] + Acetyl-CoA [Mitochondrial Matrix] => Coenzyme A [Mitochondrial Inner Membrane] + 3-Oxododecanoyl-CoA [Mitochondrial Inner Membrane]; enzyme: 3-ketoacyl-CoA thiolase, mitochondrial (yip2) in Mitochondrial Matrix, Trifunctional enzyme, mitochondrial (Mtpalpha, Mtpbeta) in Mitochondrial Inner Membrane; EC 2.3.1.16
7. 3-Hydroxydecanoyl-CoA [Mitochondrial Inner Membrane] <=> Water [Mitochondrial Matrix] + (2E)-Decenoyl-CoA [Mitochondrial Matrix]; enzyme: Trifunctional enzyme, mitochondrial (Mtpalpha, Mtpbeta) in Mitochondrial Inner Membrane, Enoyl-CoA hydratase, mitochondrial (Echs1) in Mitochondrial Matrix; EC 4.2.1.17
8. NAD [Mitochondrial Inner Membrane] + 3-Hydroxydecanoyl-CoA [Mitochondrial Inner Membrane] <=> 3-Oxodecanoyl-CoA [Mitochondrial Inner Membrane] + NADH [Mitochondrial Matrix] + Hydrogen Ion [Mitochondrial Inner Membrane]; enzyme: Trifunctional enzyme, mitochondrial (Mtpalpha, Mtpbeta) in Mitochondrial Inner Membrane, Hydroxyacyl-coenzyme A dehydrogenase, mitochondrial (Mtpalpha) in Mitochondrial Matrix; EC 1.1.1.35
9. Octanoyl-CoA [Mitochondrial Matrix] + Acetyl-CoA [Mitochondrial Matrix] <=> Coenzyme A [Mitochondrial Inner Membrane] + 3-Oxodecanoyl-CoA [Mitochondrial Inner Membrane]; enzyme: Trifunctional enzyme, mitochondrial (Mtpalpha, Mtpbeta) in Mitochondrial Inner Membrane, 3-ketoacyl-CoA thiolase, mitochondrial (yip2) in Mitochondrial Matrix; EC 2.3.1.16
10. 3-Hydroxyoctanoyl-CoA [Mitochondrial Inner Membrane] <=> Water [Mitochondrial Matrix] + (2E)-Octenoyl-CoA [Mitochondrial Matrix]; enzyme: Trifunctional enzyme, mitochondrial (Mtpalpha, Mtpbeta) in Mitochondrial Inner Membrane, Enoyl-CoA hydratase, mitochondrial (Echs1) in Mitochondrial Matrix; EC 4.2.1.17
11. 3-Hydroxyoctanoyl-CoA [Mitochondrial Inner Membrane] + NAD [Mitochondrial Inner Membrane] <=> 3-Oxooctanoyl-CoA [Mitochondrial Inner Membrane] + NADH [Mitochondrial Matrix] + Hydrogen Ion [Mitochondrial Inner Membrane]; enzyme: Hydroxyacyl-coenzyme A dehydrogenase, mitochondrial (Mtpalpha) in Mitochondrial Matrix, Trifunctional enzyme, mitochondrial (Mtpalpha, Mtpbeta) in Mitochondrial Inner Membrane; EC 1.1.1.35
12. Hexanoyl-CoA [Mitochondrial Matrix] + Acetyl-CoA [Mitochondrial Matrix] <=> Coenzyme A [Mitochondrial Inner Membrane] + 3-Oxooctanoyl-CoA [Mitochondrial Inner Membrane]; enzyme: 3-ketoacyl-CoA thiolase, mitochondrial (yip2) in Mitochondrial Matrix, Trifunctional enzyme, mitochondrial (Mtpalpha, Mtpbeta) in Mitochondrial Inner Membrane; EC 2.3.1.16
13. electron-transfer flavoprotein + Decanoyl-CoA => (2E)-Decenoyl-CoA + Reduced electron-transfer flavoprotein; enzyme: Medium-chain specific acyl-CoA dehydrogenase, mitochondrial (Mcad); EC 1.3.8.7; in Mitochondrion
14. electron-transfer flavoprotein + Octanoyl-CoA => Reduced electron-transfer flavoprotein + (2E)-Octenoyl-CoA; enzyme: Medium-chain specific acyl-CoA dehydrogenase, mitochondrial (Mcad); EC 1.3.8.7; in Mitochondrion

Linked pathways
Fatty Acid Elongation in Mitochondria (SMP0000054) via Dodecanoic acid; Citric Acid Cycle (SMP0000057) via Acetyl-CoA; Mitochondrial Beta-Oxidation of Long Chain Saturated Fatty Acids (SMP0000482) via Lauroyl-CoA; Mitochondrial Beta-Oxidation of Short Chain Saturated Fatty Acids (SMP0000480) via Hexanoyl-CoA; Fatty Acid Biosynthesis (SMP0000456) via Dodecanoic acid

Proteins
Probable medium-chain specific acyl-CoA dehydrogenase, mitochondrial (Mcad, Q9VSA3); CG6543, isoform A (Echs1, Q7JR58); GH13256p (Mtpbeta, Q9W1H8); BcDNA.GH12558 (Mtpalpha, Q9V397); HL08109p (yip2, Q9VL70); Acetyl-coenzyme A synthetase (AcCoAS, F3YDG9); Congested-like trachea protein (colt, O01396)

Metabolites
(2E)-Decenoyl-CoA; (2E)-Dodecenoyl-CoA; (2E)-Octenoyl-CoA; 3-Hydroxydecanoyl-CoA; 3-Hydroxydodecanoyl-CoA; 3-Hydroxyoctanoyl-CoA; 3-Oxodecanoyl-CoA; 3-Oxododecanoyl-CoA; 3-Oxooctanoyl-CoA; Acetyl-CoA; Adenosine monophosphate; Adenosine triphosphate; Coenzyme A; Decanoyl-CoA; Dodecanoic acid; Hexanoyl-CoA; Hydrogen Ion; Lauroyl-CoA; NAD; NADH; Octanoyl-CoA; Pyrophosphate; Reduced electron-transfer flavoprotein; Water; electron-transfer flavoprotein

Pathway: Mitochondrial Beta-Oxidation of Medium Chain Saturated Fatty Acids (SMP0087417, PW088436)